Protein translocation > nucleus > nucleocytoplasmic transport
Oryza sativa Kitaake, MapMan bin assignment (PLAZA 5.0)

Identifier: 23.5.1
Parent bin: Protein translocation > nucleus
Child terms with annotated genes: Protein translocation > nucleus > nucleocytoplasmic transport > nuclear pore complex (NPC) (37); Protein translocation > nucleus > nucleocytoplasmic transport > cargo receptor activities (28); Protein translocation > nucleus > nucleocytoplasmic transport > GTPase (Ran) (3); Protein translocation > nucleus > nucleocytoplasmic transport > Ran-activating protein (Ran-GAP) (1); Protein translocation > nucleus > nucleocytoplasmic transport > Ran-activation accessory protein (RanBP1) (2); Protein translocation > nucleus > nucleocytoplasmic transport > RanGDP-specific nuclear import factor (NTF2) (2)

Protein translocation > nucleus > nucleocytoplasmic transport > nuclear pore complex (NPC) (37):
OsKitaake12g120600 OsKitaake01g245600 OsKitaake06g128000 OsKitaake03g330600 OsKitaake03g176800 OsKitaake02g348100 OsKitaake04g255000 OsKitaake08g094000 OsKitaake02g035050 OsKitaake02g034800 OsKitaake11g018800 OsKitaake02g080100 OsKitaake02g289400 OsKitaake05g229900 OsKitaake01g448800 OsKitaake12g048700 OsKitaake05g126400 OsKitaake12g048600 OsKitaake08g051800 OsKitaake03g367800 OsKitaake01g405000 OsKitaake09g202500 OsKitaake09g123600 OsKitaake01g254600 OsKitaake11g213200
OsKitaake03g350500 OsKitaake06g273400 OsKitaake12g022100 OsKitaake01g176100 OsKitaake02g328900 OsKitaake03g095800 OsKitaake01g071300 OsKitaake10g026400 OsKitaake01g322700 OsKitaake07g107000 OsKitaake03g056700 OsKitaake07g277600

Protein translocation > nucleus > nucleocytoplasmic transport > cargo receptor activities (28):
- OsKitaake01g040600
- OsKitaake01g095600
- OsKitaake01g106300
- OsKitaake01g126200
- OsKitaake01g143800
- OsKitaake01g159800
- OsKitaake02g167800
- OsKitaake03g118800
- OsKitaake03g140900
- OsKitaake03g142300
- OsKitaake03g257300
- OsKitaake03g304000
- OsKitaake03g422200
- OsKitaake04g080900
- OsKitaake04g320700
- OsKitaake05g042600
- OsKitaake05g128200
- OsKitaake06g112300
- OsKitaake07g201600
- OsKitaake07g227200
- OsKitaake07g280400
- OsKitaake07g283900
- OsKitaake10g131700
- OsKitaake10g132200
- OsKitaake11g158200
- OsKitaake11g237500
- OsKitaake11g239200
- OsKitaake12g182100

Protein translocation > nucleus > nucleocytoplasmic transport > GTPase (Ran) (3):
OsKitaake06g205000 OsKitaake05g272400 OsKitaake01g240000

Protein translocation > nucleus > nucleocytoplasmic transport > Ran-activating protein (Ran-GAP) (1):
OsKitaake05g246300

Protein translocation > nucleus > nucleocytoplasmic transport > Ran-activation accessory protein (RanBP1) (2):
- OsKitaake03g140800
- OsKitaake05g126800

Protein translocation > nucleus > nucleocytoplasmic transport > RanGDP-specific nuclear import factor (NTF2) (2):
- OsKitaake01g353100
- OsKitaake08g225900
